Fatty acid biosynthesis in Candidatus Erwinia haradaeae

Class: Lipid metabolism. Proteins placed by automatic annotation (unreviewed entries).

Member: enoyl-[acyl-carrier-protein] reductase (NADH) (EC 1.3.1.9); trans-2-enoyl-CoA reductase (NAD(+)) (EC 1.3.1.44). Genes: fabV (ERCIPSTX3056_499, A0A451DKW9)
  a 2,3-saturated acyl-[ACP] + NAD(+) = a (2E)-enoyl-[ACP] + NADH + H(+) [RHEA:10240]
  a 2,3-saturated acyl-CoA + NAD(+) = a (2E)-enoyl-CoA + NADH + H(+) [RHEA:18177]
Member: beta-ketoacyl-[acyl-carrier-protein] synthase III (EC 2.3.1.180). Genes: fabH (ERCIPSTX3056_507, A0A451DKT7)
  malonyl-[ACP] + acetyl-CoA + H(+) = 3-oxobutanoyl-[ACP] + CO2 + CoA [RHEA:12080]
Member: 3-hydroxyacyl-[acyl-carrier-protein] dehydratase (EC 4.2.1.59); trans-2-decenoyl-[acyl-carrier-protein] isomerase (EC 5.3.3.14). Genes: fabA (ERCIPSTX3056_357, A0A451DJT7)
  a (3R)-hydroxyacyl-[ACP] = a (2E)-enoyl-[ACP] + H2O [RHEA:13097]
  (3R)-hydroxydecanoyl-[ACP] = (2E)-decenoyl-[ACP] + H2O [RHEA:41860]
  (2E)-decenoyl-[ACP] = (3Z)-decenoyl-[ACP] [RHEA:23568]
Member: 3-oxoacyl-[acyl-carrier-protein] reductase (EC 1.1.1.100). Genes: fabG (ERCIPSTX3056_509, A0A451DKU2)
  a (3R)-hydroxyacyl-[ACP] + NADP(+) = a 3-oxoacyl-[ACP] + NADPH + H(+) [RHEA:17397]
Member: beta-ketoacyl-[acyl-carrier-protein] synthase I (EC 2.3.1.41). Genes: fabB (ERCIPSTX3056_497, A0A451DKQ7)
  a fatty acyl-[ACP] + malonyl-[ACP] + H(+) = a 3-oxoacyl-[ACP] + holo-[ACP] + CO2 [RHEA:22836]
  (3Z)-decenoyl-[ACP] + malonyl-[ACP] + H(+) = 3-oxo-(5Z)-dodecenoyl-[ACP] + holo-[ACP] + CO2 [RHEA:54940]
Member: [acyl-carrier-protein] S-malonyltransferase (EC 2.3.1.39). Genes: fabD (ERCIPSTX3056_508, A0A451DKS3)
  holo-[ACP] + malonyl-CoA = malonyl-[ACP] + CoA [RHEA:41792]
Other members. Genes: accB (ERCIPSTX3056_342, A0A451DJR1), acpP (ERCIPSTX3056_510, A0A451DKS8)
